A KEGG organism pathway
Organism: Lycium barbarum (goji berry) (Eukaryotes > Plants > Eudicots > Nightshade family)
Projected from a reference pathway through KEGG orthologs, so not all of it need apply to this organism.

[Genes]
- 132604480: small ribosomal subunit protein bS1c-like [K02945]
- 132626699: small ribosomal subunit protein bS1c-like [K02945]
- 132627386: protein PIGMENT DEFECTIVE 338, chloroplastic-like [K02945]
- 132627390: protein PIGMENT DEFECTIVE 338, chloroplastic-like [K02945]
- rps2 (39333082): ribosomal protein S2 [K02967]
- 132611536: small ribosomal subunit protein uS2c-like [K02967]
- 132640943: small ribosomal subunit protein uS2c [K02967]
- 132626541: small ribosomal subunit protein uS2c-like [K02967]
- 132626546: small ribosomal subunit protein uS2c [K02967]
- rps3 (39333148): ribosomal protein S3 [K02982]
- 132641220: LOW QUALITY PROTEIN: small ribosomal subunit protein uS3m-like [K02982]
- rps4 (39333104): ribosomal protein S4 [K02986]
- 132637792: LOW QUALITY PROTEIN: small ribosomal subunit protein uS4m [K02986]
- 132613856: uncharacterized protein LOC132613856 isoform X1 [K02988]
- 132621558: small ribosomal subunit protein uS5c [K02988]
- 132634762: small ribosomal subunit protein bS6c-like [K02990]
- 132603794: small ribosomal subunit protein bS6c-like [K02990]
- 132640144: uncharacterized protein LOC132640144 [K02990]
- 132623656: uncharacterized protein LOC132623656 [K02990]
- rps7 (39333158): ribosomal protein S7 [K02992]
- rps7 (39333191): ribosomal protein S7 [K02992]
- rps8 (39333145): ribosomal protein S8 [K02994]
- 132635364: small ribosomal subunit protein uS9m-like [K02996]
- 132606256: small ribosomal subunit protein uS9m-like [K02996]
- 132627949: small ribosomal subunit protein uS9c [K02996]
- 132627974: small ribosomal subunit protein uS10c [K02946]
- rps11 (39333143): ribosomal protein S11 [K02948]
- 132635431: small ribosomal subunit protein uS11m [K02948]
- 132640961: small ribosomal subunit protein uS11c [K02948]
- rps12 (39333197): ribosomal protein S12 [K02950]
- rps12 (39333133): ribosomal protein S12 [K02950]
- 132619078: LOW QUALITY PROTEIN: small ribosomal subunit protein uS12m [K02950]
- 132641394: small ribosomal subunit protein uS13c [K02952]
- rps14 (39333099): ribosomal protein S14 [K02954]
- 132627911: small ribosomal subunit protein uS14m [K02954]
- rps15 (39333180): ribosomal protein S15 [K02956]
- 132610924: small ribosomal subunit protein bS16m/bS16c-like [K02959]
- rps16 (39333071): ribosomal protein S16 [K02959]
- 132618352: small ribosomal subunit protein bS16m/bS16c-like [K02959]
- 132633383: small ribosomal subunit protein uS17c [K02961]
- 132617734: uncharacterized protein LOC132617734 [K02961]
- rps18 (39333131): ribosomal protein S18 [K02963]
- rps19 (39333150): ribosomal protein S19 [K02965]
- 132618198: small ribosomal subunit protein bS20c [K02968]
- 132628776: uncharacterized protein LOC132628776 [K02970]
- 132641168: uncharacterized protein LOC132641168 [K02970]
- 132641721: small ribosomal subunit protein uS5x-like [K02981]
- 132627201: small ribosomal subunit protein uS5x-like [K02981]
- 132617574: small ribosomal subunit protein uS3x-like [K02985]
- 132635969: small ribosomal subunit protein uS3x-like [K02985]
- 132640861: small ribosomal subunit protein uS3x-like [K02985]
- 132610469: small ribosomal subunit protein eS1 [K02984]
- 132632337: small ribosomal subunit protein eS1 [K02984]
- 132615648: small ribosomal subunit protein eS1y-like [K02984]
- 132602449: small ribosomal subunit protein eS1-like [K02984]
- 132622949: small ribosomal subunit protein eS4 [K02987]
- 132605784: small ribosomal subunit protein eS4-like [K02987]
- 132605785: small ribosomal subunit protein eS4-like [K02987]
- 132607544: small ribosomal subunit protein uS7 isoform X1 [K02989]
- 132635582: small ribosomal subunit protein eS6-like [K02991]
- 132604271: small ribosomal subunit protein eS6 [K02991]
- 132609561: small ribosomal subunit protein eS6-like [K02991]
- 132633268: small ribosomal subunit protein eS7 [K02993]
- 132599951: small ribosomal subunit protein eS7-like [K02993]
- 132603560: small ribosomal subunit protein eS7-like [K02993]
- 132600685: small ribosomal subunit protein eS8y-like [K02995]
- 132617457: small ribosomal subunit protein eS8-like [K02995]
- 132605758: small ribosomal subunit protein eS8-like [K02995]
- 132606974: small ribosomal subunit protein eS8 [K02995]
- 132609904: small ribosomal subunit protein eS8-like [K02995]
- 132628001: small ribosomal subunit protein eS8-like [K02995]
- 132614686: small ribosomal subunit protein uS4y-like [K02997]
- 132641539: small ribosomal subunit protein uS4y-like [K02997]
- 132626107: small ribosomal subunit protein uS4y-like [K02997]
- 132626108: small ribosomal subunit protein uS4y-like isoform X1 [K02997]
- 132626109: small ribosomal subunit protein uS4y [K02997]
- 132645959: small ribosomal subunit protein eS10z-like [K02947]
- 132611468: small ribosomal subunit protein eS10z-like [K02947]
- 132604292: small ribosomal subunit protein eS10z-like [K02947]
- 132609088: small ribosomal subunit protein eS10z-like isoform X1 [K02947]
- 132599749: small ribosomal subunit protein uS17-like [K02949]
- 132616889: small ribosomal subunit protein uS17-like [K02949]
- 132603653: small ribosomal subunit protein uS17 [K02949]
- 132603693: small ribosomal subunit protein uS17-like isoform X1 [K02949]
- 132598668: small ribosomal subunit protein eS12-like isoform X1 [K02951]
- 132603633: small ribosomal subunit protein eS12-like [K02951]
- 132645716: small ribosomal subunit protein uS15 [K02953]
- 132631754: small ribosomal subunit protein uS15 [K02953]
- 132600776: small ribosomal subunit protein uS15 [K02953]
- 132635016: small ribosomal subunit protein uS15 [K02953]
- 132640745: small ribosomal subunit protein uS15-like [K02953]
- 132629807: small ribosomal subunit protein uS11y-like [K02955]
- 132622986: small ribosomal subunit protein uS11y [K02955]
- 132607194: small ribosomal subunit protein uS11y-like [K02955]
- 132610590: small ribosomal subunit protein uS19-like [K02958]
- 132614658: small ribosomal subunit protein uS19-like [K02958]
- 132621643: small ribosomal subunit protein uS19-like [K02958]
- 132642637: small ribosomal subunit protein uS19 [K02958]
- 132628889: small ribosomal subunit protein uS8z/uS8w-like [K02957]
- 132633446: small ribosomal subunit protein uS8my-like [K02957]
- 132622114: small ribosomal subunit protein uS8z/uS8w-like [K02957]
- 132622119: small ribosomal subunit protein uS8z/uS8w-like [K02957]
- 132622125: small ribosomal subunit protein uS8z/uS8w-like [K02957]
- 132622136: small ribosomal subunit protein uS8z/uS8w-like [K02957]
- 132622141: small ribosomal subunit protein uS8z/uS8w-like [K02957]
- 132622152: small ribosomal subunit protein uS8z/uS8w-like [K02957]
- 132641445: small ribosomal subunit protein uS8z/uS8w [K02957]
- 132627166: small ribosomal subunit protein uS8z/uS8w isoform X1 [K02957]
- 132627167: small ribosomal subunit protein uS8z/uS8w isoform X1 [K02957]
- 132627169: small ribosomal subunit protein uS8z/uS8w isoform X1 [K02957]
- 132614058: small ribosomal subunit protein uS9-like [K02960]
- 132638181: small ribosomal subunit protein uS9-like [K02960]
- 132623006: small ribosomal subunit protein uS9 [K02960]
- 132641366: small ribosomal subunit protein uS9 [K02960]
- 132644870: small ribosomal subunit protein uS9-like [K02960]
- 132614138: small ribosomal subunit protein eS17 [K02962]
- 132640116: small ribosomal subunit protein eS17 [K02962]
- 132607208: small ribosomal subunit protein eS17-like [K02962]
- 132614608: small ribosomal subunit protein uS13z/uS13y/uS13x [K02964]
- 132603262: small ribosomal subunit protein uS13z/uS13y/uS13x-like [K02964]
- 132637505: small ribosomal subunit protein uS13z/uS13y/uS13x-like [K02964]
- 132632877: small ribosomal subunit protein eS19x-like [K02966]
- 132603504: small ribosomal subunit protein eS19x [K02966]
- 132627014: small ribosomal subunit protein eS19x-like [K02966]
- 132636382: small ribosomal subunit protein uS10y [K02969]
- 132608835: small ribosomal subunit protein uS10y [K02969]
- 132645361: small ribosomal subunit protein uS10z/uS10x-like [K02969]
- 132632322: small ribosomal subunit protein eS21-like [K02971]
- 132615387: small ribosomal subunit protein eS21-like [K02971]
- 132626796: small ribosomal subunit protein eS21y [K02971]
- 132630098: small ribosomal subunit protein uS12 [K02973]
- 132633612: small ribosomal subunit protein uS12-like [K02973]
- 132602414: small ribosomal subunit protein uS12y-like [K02973]
- 132605930: small ribosomal subunit protein uS12 [K02973]
- 132624225: small ribosomal subunit protein uS12y-like [K02973]
- 132606905: small ribosomal subunit protein uS12 [K02973]
- 132607092: small ribosomal subunit protein uS12 isoform X1 [K02973]
- 132642370: small ribosomal subunit protein uS12y-like [K02973]
- 132610930: small ribosomal subunit protein eS24z-like [K02974]
- 132606667: small ribosomal subunit protein eS24z-like [K02974]
- 132608074: small ribosomal subunit protein eS24z-like [K02974]
- 132645247: small ribosomal subunit protein eS24z [K02974]
- 132623432: small ribosomal subunit protein eS25 [K02975]
- 132606574: small ribosomal subunit protein eS25-like [K02975]
- 132615006: small ribosomal subunit protein eS26x-like [K02976]
- 132605773: small ribosomal subunit protein eS26x-like [K02976]
- 132614666: small ribosomal subunit protein eS27y [K02978]
- 132599292: small ribosomal subunit protein eS27w-like [K02978]
- 132625788: small ribosomal subunit protein eS27y-like [K02978]
- 132604472: ubiquitin-ribosomal protein eS31 fusion protein-like [K02977]
- 132604476: ubiquitin-ribosomal protein eS31 fusion protein-like [K02977]
- 132605541: ubiquitin-ribosomal protein eS31 fusion protein-like [K02977]
- 132644904: ubiquitin-ribosomal protein eS31 fusion protein [K02977]
- 132607365: small ribosomal subunit protein eS28-like [K02979]
- 132607542: small ribosomal subunit protein eS28-like [K02979]
- 132607543: small ribosomal subunit protein eS28 [K02979]
- 132603348: small ribosomal subunit protein uS14z/uS14y/uS14x [K02980]
- 132621392: small ribosomal subunit protein uS14z/uS14y/uS14x-like [K02980]
- 132626951: small ribosomal subunit protein uS14z/uS14y/uS14x [K02980]
- 132629364: small ribosomal subunit protein eS30z/eS30y/eS30x-like [K02983]
- 132629366: small ribosomal subunit protein eS30z/eS30y/eS30x-like [K02983]
- 132635356: small ribosomal subunit protein eS30z/eS30y/eS30x [K02983]
- 132636854: small ribosomal subunit protein eS30z/eS30y/eS30x [K02983]
- 132632457: small ribosomal subunit protein uS2-like [K02998]
- 132601976: small ribosomal subunit protein uS2-like isoform X1 [K02998]
- 132644789: large ribosomal subunit protein uL1c [K02863]
- rpl2 (39333151): ribosomal protein L2 [K02886]
- rpl2 (39333199): ribosomal protein L2 [K02886]
- 132611528: large ribosomal subunit protein uL3c [K02906]
- 132633061: large ribosomal subunit protein uL3m-like [K02906]
- 132626629: large ribosomal subunit protein uL3m-like [K02906]
- 132616809: large ribosomal subunit protein uL4c [K02926]
- 132604089: uncharacterized protein LOC132604089 [K02926]
- 132631590: large ribosomal subunit protein uL5c [K02931]
- 132617523: large ribosomal subunit protein uL6m-like [K02933]
- 132604603: large ribosomal subunit protein uL6c [K02933]
- 132622746: large ribosomal subunit protein uL6m [K02933]
- 132629812: uncharacterized protein LOC132629812 [K02935]
- 132600716: uncharacterized protein LOC132600716 [K02935]
- 132622921: large ribosomal subunit protein bL12c-like [K02935]
- 132623203: large ribosomal subunit protein bL12c [K02935]
- 132623427: uncharacterized protein LOC132623427 [K02935]
- 132624984: uncharacterized protein LOC132624984 [K02935]
- 132641930: uncharacterized protein LOC132641930 [K02935]
- 132600482: large ribosomal subunit protein bL9c [K02939]
- 132641009: uncharacterized protein LOC132641009 [K02939]
- 132614003: large ribosomal subunit protein uL10c isoform X1 [K02864]
- 132634691: large ribosomal subunit protein uL11c [K02867]
- 132621688: large ribosomal subunit protein uL11m [K02867]
- 132624418: large ribosomal subunit protein uL11m-like [K02867]
- 132610686: uncharacterized protein LOC132610686 [K02871]
- 132617762: large ribosomal subunit protein uL13c [K02871]
- 132636401: large ribosomal subunit protein uL13c-like isoform X1 [K02871]
- 132645609: large ribosomal subunit protein uL14mz [K02874]
- rpl14 (39333146): ribosomal protein L14 [K02874]
- 132639482: large ribosomal subunit protein uL14c [K02874]
- 132621810: uncharacterized protein LOC132621810 [K02876]
- 132641767: large ribosomal subunit protein uL15c [K02876]
- rpl16 (39333147): ribosomal protein L16 [K02878]
- 132617919: large ribosomal subunit protein uL16c-like [K02878]
- 132639483: large ribosomal subunit protein uL16c [K02878]
- 132635690: uncharacterized protein LOC132635690 [K02879]
- 132638105: uncharacterized protein LOC132638105 [K02879]
- 132606739: large ribosomal subunit protein bL17c-like [K02879]
- 132606751: large ribosomal subunit protein bL17c [K02879]
- 132645860: uncharacterized protein LOC132645860 [K02881]
- 132618535: uncharacterized protein LOC132618535 [K02881]
- 132604462: large ribosomal subunit protein uL18c isoform X1 [K02881]
- 132608790: large ribosomal subunit protein uL18c-like [K02881]
- 132598861: large ribosomal subunit protein bL19cz-like [K02884]
- 132635172: large ribosomal subunit protein bL19cy-like [K02884]
- 132625205: large ribosomal subunit protein bL19cz-like isoform X1 [K02884]
- rpl20 (39333132): ribosomal protein L20 [K02887]
- 132621286: uncharacterized protein LOC132621286 [K02887]
- 132622796: large ribosomal subunit protein bL21m [K02888]
- 132644080: large ribosomal subunit protein bL21c [K02888]
- rpl22 (39333149): ribosomal protein L22 [K02890]
- 132614688: uncharacterized protein LOC132614688 [K02890]
- rpl23 (39333152): ribosomal protein L23 [K02892]
- rpl23 (39333198): ribosomal protein L23 [K02892]
- 132637679: uncharacterized protein LOC132637679 [K02892]
- 132617978: large ribosomal subunit protein uL24c [K02895]
- 132635423: uncharacterized protein LOC132635423 [K02895]
- 132623217: uncharacterized protein LOC132623217 [K02897]
- 132627001: uncharacterized protein LOC132627001 [K02897]
- 132629999: large ribosomal subunit protein bL27c-like [K02899]
- 132635664: uncharacterized protein LOC132635664 [K02899]
- 132610185: large ribosomal subunit protein bL28c [K02902]
- 132635678: large ribosomal subunit protein bL28m [K02902]
- 132632342: large ribosomal subunit protein uL29c-like [K02904]
- 132602439: large ribosomal subunit protein uL29c-like [K02904]
- 132622617: uncharacterized protein LOC132622617 [K02907]
- 132628046: large ribosomal subunit protein bL31c [K02909]
- rpl32 (39333170): ribosomal protein L32 [K02911]
- 132615383: uncharacterized protein LOC132615383 [K02911]
- 132642043: uncharacterized protein LOC132642043 [K02911]
- rpl33 (39333130): ribosomal protein L33 [K02913]
- 132615651: uncharacterized protein LOC132615651 [K02913]
- 132626872: uncharacterized protein LOC132626872 isoform X1 [K02913]
- 132645505: large ribosomal subunit protein bL34m [K02914]
- 132626601: large ribosomal subunit protein bL34c [K02914]
- 132602909: large ribosomal subunit protein bL35c [K02916]
- rpl36 (39333144): ribosomal protein L36 [K02919]
- 132598640: large ribosomal subunit protein uL3y [K02925]
- 132598739: large ribosomal subunit protein uL3-like [K02925]
- 132606375: large ribosomal subunit protein uL3 [K02925]
- 132630113: large ribosomal subunit protein uL4z [K02930]
- 132606907: large ribosomal subunit protein uL4z-like [K02930]
- 132631643: large ribosomal subunit protein uL18-like [K02932]
- 132605749: large ribosomal subunit protein uL18-like [K02932]
- 132625738: large ribosomal subunit protein uL18-like [K02932]
- 132613906: large ribosomal subunit protein eL6-like [K02934]
- 132614049: large ribosomal subunit protein eL6-like [K02934]
- 132637123: large ribosomal subunit protein eL6-like [K02934]
- 132633036: large ribosomal subunit protein uL30z [K02937]
- 132635488: large ribosomal subunit protein uL30y-like isoform X1 [K02937]
- 132603185: large ribosomal subunit protein uL30y [K02937]
- 132604263: large ribosomal subunit protein uL30w [K02937]
- 132606261: large ribosomal subunit protein eL8z [K02936]
- 132644750: large ribosomal subunit protein eL8z-like [K02936]
- 132644758: large ribosomal subunit protein eL8z-like [K02936]
- 132616982: large ribosomal subunit protein uL2 [K02938]
- 132636375: large ribosomal subunit protein uL2-like [K02938]
- 132603209: large ribosomal subunit protein uL6z/uL6y [K02940]
- 132604311: large ribosomal subunit protein uL6z/uL6y-like [K02940]
- 132609282: large ribosomal subunit protein uL6z/uL6y-like [K02940]
- 132602810: large ribosomal subunit protein uL16-like isoform X1 [K02866]
- 132605765: large ribosomal subunit protein uL16-like [K02866]
- 132605766: large ribosomal subunit protein uL16-like isoform X1 [K02866]
- 132606688: large ribosomal subunit protein uL16 [K02866]
- 132600588: large ribosomal subunit protein uL1z-like isoform X1 [K02865]
- 132604158: large ribosomal subunit protein uL1z [K02865]
- 132626246: large ribosomal subunit protein uL1z-like [K02865]
- 132629901: large ribosomal subunit protein uL5z [K02868]
- 132618097: large ribosomal subunit protein uL5z-like [K02868]
- 132636578: large ribosomal subunit protein uL5z [K02868]
- 132623030: large ribosomal subunit protein uL5z [K02868]
- 132643541: large ribosomal subunit protein uL5z-like [K02868]
- 132599448: large ribosomal subunit protein uL11-like [K02870]
- 132599449: large ribosomal subunit protein uL11-like [K02870]
- 132600413: large ribosomal subunit protein uL11-like [K02870]
- 132600418: large ribosomal subunit protein uL11 [K02870]
- 132605042: large ribosomal subunit protein uL11x [K02870]
- 132635433: large ribosomal subunit protein eL13y [K02873]
- 132603444: large ribosomal subunit protein eL13y-like [K02873]
- 132604252: large ribosomal subunit protein eL13z-like [K02873]
- 132610529: large ribosomal subunit protein uL13z [K02872]
- 132640258: large ribosomal subunit protein uL13w-like [K02872]
- 132625742: large ribosomal subunit protein uL13w [K02872]
- 132610509: large ribosomal subunit protein eL14 [K02875]
- 132604944: large ribosomal subunit protein eL14y-like [K02875]
- 132605722: large ribosomal subunit protein eL14z [K02875]
- 132641344: large ribosomal subunit protein eL14z [K02875]
- 132607794: large ribosomal subunit protein eL14z-like [K02875]
- 132616524: large ribosomal subunit protein eL15-like [K02877]
- 132606216: large ribosomal subunit protein eL15-like [K02877]
- 132641277: large ribosomal subunit protein eL15-like [K02877]
- 132644530: large ribosomal subunit protein eL15 [K02877]
- 132644540: large ribosomal subunit protein eL15 [K02877]
- 132632510: large ribosomal subunit protein uL22y-like [K02880]
- 132632511: large ribosomal subunit protein uL22y [K02880]
- 132601802: large ribosomal subunit protein uL22z-like [K02880]
- 132641271: large ribosomal subunit protein uL22y-like [K02880]
- 132610570: large ribosomal subunit protein eL18y [K02883]
- 132645985: large ribosomal subunit protein eL18y [K02883]
- 132603186: large ribosomal subunit protein eL18y-like [K02883]
- 132630680: large ribosomal subunit protein eL20-like isoform X1 [K02882]
- 132616304: large ribosomal subunit protein eL20y-like [K02882]
- 132602374: large ribosomal subunit protein eL20y-like [K02882]
- 132624970: large ribosomal subunit protein eL20 [K02882]
- 132643962: large ribosomal subunit protein eL20-like [K02882]
- 132609235: large ribosomal subunit protein eL20 [K02882]
- 132610151: large ribosomal subunit protein eL19y-like [K02885]
- 132605579: large ribosomal subunit protein eL19y isoform X1 [K02885]
- 132608709: large ribosomal subunit protein eL19y-like [K02885]
- 132607371: large ribosomal subunit protein eL21z/eL21y-like [K02889]
- 132607533: large ribosomal subunit protein eL21x/eL21w [K02889]
- 132610445: large ribosomal subunit protein eL22y-like [K02891]
- 132645976: large ribosomal subunit protein eL22y [K02891]
- 132609082: large ribosomal subunit protein eL22z-like isoform X1 [K02891]
- 132610411: large ribosomal subunit protein uL14-like [K02894]
- 132605716: large ribosomal subunit protein uL14 [K02894]
- 132607762: large ribosomal subunit protein uL14-like [K02894]
- 132608975: large ribosomal subunit protein uL14-like [K02894]
- 132630213: large ribosomal subunit protein uL23 [K02893]
- 132623817: large ribosomal subunit protein uL23-like [K02893]
- 132606870: large ribosomal subunit protein uL23-like [K02893]
- 132607069: large ribosomal subunit protein uL23-like isoform X1 [K02893]
- 132629931: large ribosomal subunit protein eL24-like [K02896]
- 132606969: large ribosomal subunit protein eL24-like [K02896]
- 132607152: large ribosomal subunit protein eL24 [K02896]
- 132607540: probable ribosome biogenesis protein RLP24 [K02896]
- 132607541: probable ribosome biogenesis protein RLP24 [K02896]
- 132608372: probable ribosome biogenesis protein RLP24 [K02896]
- 132621370: large ribosomal subunit protein uL24z [K02898]
- 132623650: large ribosomal subunit protein uL24z-like [K02898]
- 132618314: large ribosomal subunit protein eL27x-like [K02901]
- 132603190: large ribosomal subunit protein eL27 [K02901]
- 132624216: large ribosomal subunit protein eL27-like [K02901]
- 132632604: large ribosomal subunit protein uL15x [K02900]
- 132601663: large ribosomal subunit protein uL15x-like [K02900]
- 132642658: large ribosomal subunit protein uL15x-like [K02900]
- 132645722: large ribosomal subunit protein eL28z-like [K02903]
- 132633443: large ribosomal subunit protein eL28z-like [K02903]
- 132603707: large ribosomal subunit protein eL28z-like [K02903]
- 132626993: large ribosomal subunit protein eL28z-like [K02903]
- 132604503: large ribosomal subunit protein eL29z-like [K02905]
- 132640332: large ribosomal subunit protein eL29z-like [K02905]
- 132629374: uncharacterized protein LOC132629374 [K02908]
- 132599540: large ribosomal subunit protein eL30-like [K02908]
- 132600725: large ribosomal subunit protein eL30-like [K02908]
- 132603575: large ribosomal subunit protein eL30 [K02908]
- 132603941: large ribosomal subunit protein eL30-like [K02908]
- 132626290: large ribosomal subunit protein eL30-like [K02908]
- 132627473: large ribosomal subunit protein eL30-like [K02908]
- 132636856: large ribosomal subunit protein eL31 [K02910]
- 132642085: large ribosomal subunit protein eL31-like isoform X1 [K02910]
- 132622794: large ribosomal subunit protein eL32z [K02912]
- 132641241: large ribosomal subunit protein eL32z [K02912]
- 132609398: large ribosomal subunit protein eL32z-like [K02912]
- 132600705: large ribosomal subunit protein eL34 [K02915]
- 132623084: large ribosomal subunit protein eL34 [K02915]
- 132624944: large ribosomal subunit protein eL34-like [K02915]
- 132641588: large ribosomal subunit protein eL34-like [K02915]
- 132609638: large ribosomal subunit protein eL34-like [K02915]
- 132613848: large ribosomal subunit protein uL29-like [K02918]
- 132600859: large ribosomal subunit protein uL29-like [K02918]
- 132605384: large ribosomal subunit protein uL29-like [K02918]
- 132640162: large ribosomal subunit protein uL29 [K02918]
- 132637874: large ribosomal subunit protein eL33y-like [K02917]
- 132640366: large ribosomal subunit protein eL33y [K02917]
- 132640367: large ribosomal subunit protein eL33y [K02917]
- 132628765: large ribosomal subunit protein eL36z-like [K02920]
- 132645584: large ribosomal subunit protein eL36y-like isoform X1 [K02920]
- 132631923: large ribosomal subunit protein eL36z-like [K02920]
- 132639288: large ribosomal subunit protein eL36z-like [K02920]
- 132639449: large ribosomal subunit protein eL36z-like [K02920]
- 132598409: large ribosomal subunit protein eL37x-like [K02922]
- 132633399: large ribosomal subunit protein eL37x [K02922]
- 132635668: large ribosomal subunit protein eL37 [K02922]
- 132642414: large ribosomal subunit protein eL37x-like [K02922]
- 132645834: large ribosomal subunit protein eL43 isoform X1 [K02921]
- 132633352: large ribosomal subunit protein eL43z [K02921]
- 132635205: large ribosomal subunit protein eL43 [K02921]
- 132640746: large ribosomal subunit protein eL43 [K02921]
- 132609765: large ribosomal subunit protein eL43-like isoform X1 [K02921]
- 132615477: large ribosomal subunit protein eL38-like [K02923]
- 132637230: large ribosomal subunit protein eL38-like [K02923]
- 132640069: large ribosomal subunit protein eL38 [K02923]
- 132603047: large ribosomal subunit protein eL39x [K02924]
- 132637030: large ribosomal subunit protein eL39x [K02924]
- 132622961: large ribosomal subunit protein eL39x [K02924]
- 132632139: ubiquitin-ribosomal protein eL40 fusion protein [K02927]
- 132634712: ubiquitin-ribosomal protein eL40 fusion protein [K02927]
- 132639804: ubiquitin-ribosomal protein eL40 fusion protein isoform X1 [K02927]
- 132609958: ubiquitin-ribosomal protein eL40 fusion protein [K02927]
- 132645395: ubiquitin-ribosomal protein eL40 fusion protein [K02927]
- 132615161: large ribosomal subunit protein eL42 [K02929]
- 132632646: large ribosomal subunit protein eL42 [K02929]
- 132601429: large ribosomal subunit protein eL42 isoform X1 [K02929]
- 132610248: large ribosomal subunit protein uL10-like [K02941]
- 132616857: large ribosomal subunit protein uL10 [K02941]
- 132606133: large ribosomal subunit protein uL10-like [K02941]
- 132611197: large ribosomal subunit protein P1-like [K02942]
- 132632161: large ribosomal subunit protein P1-like [K02942]
- 132598722: large ribosomal subunit protein P1-like [K02942]
- 132603278: large ribosomal subunit protein P3-like [K02942]
- 132622318: large ribosomal subunit protein P1-like [K02942]
- 132626028: large ribosomal subunit protein P1y-like [K02942]
- 132600565: large ribosomal subunit protein P2B-like [K02943]
- 132602066: large ribosomal subunit protein P2B-like [K02943]
- 132602136: large ribosomal subunit protein P2B-like [K02943]
- 132604340: large ribosomal subunit protein P2-like [K02943]
- 132626256: large ribosomal subunit protein P2-like [K02943]
- 132625383: 18S ribosomal RNA [K01979]
- 132625388: 28S ribosomal RNA [K01982]

This pathway is Ribosome - Lycium barbarum (goji berry).
KEGG pathway lbb03010
Class: Genetic Information Processing > Translation
